A KEGG organism pathway
Organism: Staphylococcus hsinchuensis (Prokaryotes > Bacteria > Bacilli > Staphylococcus)
Projected from a reference pathway through KEGG orthologs, so not all of it need apply to this organism.
Only part of this genome's gene assignments is listed here.

Reactions
* D-Ribose 5-phosphate + D-Glyceraldehyde 3-phosphate + L-Glutamine => Pyridoxal phosphate. D-Ribose 5-phosphate + D-Glyceraldehyde 3-phosphate + L-Glutamine <=> Pyridoxal phosphate + L-Glutamate + 3 H2O + Orthophosphate (R10089, EC 4.3.3.6). Catalysed by pyridoxal 5'-phosphate synthase pdxS subunit: pdxS (QQM35_04170); pyridoxal 5'-phosphate synthase pdxT subunit: pdxT (QQM35_04175).
* O-Phospho-4-hydroxy-L-threonine => 4-Hydroxy-L-threonine. O-Phospho-4-hydroxy-L-threonine + H2O <=> 4-Hydroxy-L-threonine + Orthophosphate (R05086, EC 4.2.3.1). Catalysed by threonine synthase: thrC (QQM35_07885).
* Pyridoxal => Pyridoxal phosphate. ATP + Pyridoxal <=> ADP + Pyridoxal phosphate (R00174, EC 2.7.1.35). Catalysed by pyridoxine kinase: thiD (QQM35_04625).
* Pyridoxine => Pyridoxine phosphate. ATP + Pyridoxine <=> ADP + Pyridoxine phosphate (R01909, EC 2.7.1.35). Catalysed by pyridoxine kinase: thiD.
* Pyridoxamine => Pyridoxamine phosphate. ATP + Pyridoxamine <=> ADP + Pyridoxamine phosphate (R02493, EC 2.7.1.35). Catalysed by pyridoxine kinase: thiD.

This pathway is Vitamin B6 metabolism - Staphylococcus hsinchuensis.
KEGG pathway shsi00750
Class: Metabolism > Metabolism of cofactors and vitamins

Modules complete in this genome
* Pyridoxal phosphate biosynthesis, R5P + glyceraldehyde-3P + glutamine => pyridoxal-P (M00916)
